Thymidylate biosynthesis in Oleiphilus messinensis ME102

Genome GCF_002162375.1 (Gammaproteobacteria); 5 of 7 orthologous groups present.

- NrdD, Anaerobic ribonucleoside-triphosphate reductase (COG1328; EC 1.1.98.6): OLMES_RS22980 (WP_087463403.1, 934 aa)
- Dcd, dCTP deaminase (COG0717; EC 3.5.4.13): OLMES_RS17900 (WP_087462518.1, 188 aa)
- Dut, dUTP pyrophosphatase (dUTPase) (COG0756; EC 3.6.1.23): OLMES_RS22555 (WP_087463325.1, 151 aa)
- ThyA, Thymidylate synthase (COG0207; EC 2.1.1.45): OLMES_RS23070 (WP_087464634.1, 283 aa)
- Tmk, Thymidylate kinase (COG0125; EC 2.7.4.9): OLMES_RS10960 (WP_198343301.1, 211 aa)
Not found in this genome: Dut2 (COG4508), ThyX (COG1351)
